EMBL GEMs Thiomonas intermedia ATCC 15466: Valine, leucine and isoleucine degradation
Organism: Thiomonas intermedia ATCC 15466
5 reactions and 3 genes.
The model file names no subsystems; reactions are grouped by the subsystem or pathway that their identifiers have in BiGG, VMH, KEGG or MetaCyc, so a group may be only a fragment of its pathway.

1. 3-hydroxyacyl-CoA dehydratase (3-hydroxyisobutyryl-CoA) (mitochondria), EC 4.2.1.17
   H2O + 2-Methylprop-2-enoyl-CoA → (S)-3-Hydroxyisobutyryl-CoA  (cytosol)

2. 2 Methylprop 2 enoyl CoA  2 Methylbut 2 enoyl CoA, EC 4.2.1.17
   H2O + Trans-2-Methylbut-2-enoyl-CoA ⇌ (S)-3-Hydroxy-2-methylbutyryl-CoA  (cytosol)

3. 3 hydroxyacyl CoA dehydrogenase  2 Methylacetoacetyl CoA, EC 1.1.1.35
   NAD+ + (S)-3-Hydroxy-2-methylbutyryl-CoA ⇌ H+ + NADH + 2-Methyl-3-acetoacetyl-CoA  (cytosol)
   Genes: WP_079418446.1

4. 2-Methylacetyl-CoA thiolase, EC 2.3.1.9
   CoA + 2-Methyl-3-acetoacetyl-CoA → Acetyl-CoA + Propanoyl-CoA  (cytosol)
   Genes: WP_079418450.1 or WP_079419849.1

5. 2-oxoisovalerate dehydrogenase (acylating; 3-methyl-2-oxopentanoate), EC 1.2.1.25
   (S)-3-Methyl-2-oxopentanoate + CoA + NAD+ → CO2 + NADH + 2-Methylbutanoyl-CoA  (cytosol)

Genes: WP_079418446.1, WP_079418450.1, WP_079419849.1